Phosphatidylinositol phosphate biosynthesis in Saccharothrix violaceirubra

Class: Phospholipid metabolism. Proteins placed by automatic annotation (unreviewed entries).

Member. Genes: F4559_002235 (A0A7W7WVA5)
  1,2-di-(9Z-octadecenoyl)-sn-glycero-3-cytidine-5'-diphosphate + 1D-myo-inositol 3-phosphate = 1,2-di-(9Z-octadecenoyl)-sn-glycero-3-phospho-(1D-myo-inositol-3-phosphate) + CMP + H(+) [RHEA:61216]
  a CDP-1,2-diacyl-sn-glycerol + 1D-myo-inositol 3-phosphate = a 1,2-diacyl-sn-glycero-3-phospho-(1D-myo-inositol-3-phosphate) + CMP + H(+) [RHEA:60504]
